Organism: Flavobacterium cyanobacteriorum. Proteins placed by automatic annotation (unreviewed entries).

Other members. Genes: CHU92_00915 (A0A256A2R1)

Pathway: dimethylallyl diphosphate biosynthesis (isoprenoid biosynthesis) in Flavobacterium cyanobacteriorum.
